L-serine biosynthesis in Tardibacter chloracetimidivorans

Class: Amino-acid biosynthesis. Proteins placed by automatic annotation (unreviewed entries).

Sub-pathway: L-serine from 3-phospho-D-glycerate
Step 1 of 3: phosphoglycerate dehydrogenase (EC 1.1.1.95). Genes: BSL82_00305 (A0A1L3ZQN9)
  (2R)-3-phosphoglycerate + NAD(+) = 3-phosphooxypyruvate + NADH + H(+) [RHEA:12641]
Step 2 of 3: phosphoserine transaminase (EC 2.6.1.52). Genes: BSL82_00310 (A0A1L3ZQN4)
  O-phospho-L-serine + 2-oxoglutarate = 3-phosphooxypyruvate + L-glutamate [RHEA:14329]
Step 3 of 3: phosphoserine phosphatase (EC 3.1.3.3). Genes: BSL82_04025 (A0A1L3ZZA5)
  O-phospho-L-serine + H2O = L-serine + phosphate [RHEA:21208]
  O-phospho-D-serine + H2O = D-serine + phosphate [RHEA:24873]
